Pathway: Arginine and proline metabolism - Sphingopyxis fribergensis
KEGG pathway sphk00330
Organism: Sphingopyxis fribergensis (Prokaryotes > Bacteria > Alphaproteobacteria > Sphingopyxis)
The steps and any description are KEGG's general ones. This genome's genes are matched to them by orthology.
Class: Metabolism > Amino acid metabolism

Proline biosynthesis, glutamate => proline (module M00015, complete in this genome)
Step 1: L-Glutamate => L-Glutamyl 5-phosphate. ATP + L-Glutamate <=> ADP + L-Glutamyl 5-phosphate (R00239, EC 2.7.2.11). Catalysed by glutamate 5-kinase: proB (SKP52_03395).
Step 2: L-Glutamyl 5-phosphate => L-Glutamate 5-semialdehyde. L-Glutamate 5-semialdehyde + Orthophosphate + NADP+ <=> L-Glutamyl 5-phosphate + NADPH + H+ (R03313, EC 1.2.1.41). Catalysed by glutamate-5-semialdehyde dehydrogenase: proA (SKP52_17060).
Step 3: L-Glutamate 5-semialdehyde <=> (S)-1-Pyrroline-5-carboxylate. L-Glutamate 5-semialdehyde <=> (S)-1-Pyrroline-5-carboxylate + H2O (R03314). Non-enzymatic.
Step 4: (S)-1-Pyrroline-5-carboxylate <=> L-Proline. L-Proline + NADP+ <=> (S)-1-Pyrroline-5-carboxylate + NADPH + H+ (R01251, EC 1.5.1.2). Catalysed by pyrroline-5-carboxylate reductase: SKP52_03820.

Polyamine biosynthesis, arginine => ornithine => putrescine (module M00134, complete in this genome)
Step 1: L-Arginine => L-Ornithine. L-Arginine + H2O <=> L-Ornithine + Urea (R00551, EC 3.5.3.1). Catalysed by arginase: SKP52_12445.
Step 2: L-Ornithine => Putrescine. L-Ornithine <=> Putrescine + CO2 (R00670, EC 4.1.1.17). Catalysed by ornithine decarboxylase: SKP52_09090.

Proline degradation, proline => glutamate (module M00970, complete in this genome)
Step 1: L-Proline => (S)-1-Pyrroline-5-carboxylate. L-Proline + Quinone <=> (S)-1-Pyrroline-5-carboxylate + Hydroquinone (R01253, EC 1.5.5.2). Catalysed by RHH-type transcriptional regulator, proline utilization regulon repressor / proline dehydrogenase / delta 1-pyrroline-5-carboxylate dehydrogenase: putA (SKP52_21985).
Step 2: (S)-1-Pyrroline-5-carboxylate <=> L-Glutamate 5-semialdehyde. L-Glutamate 5-semialdehyde <=> (S)-1-Pyrroline-5-carboxylate + H2O (R03314). Non-enzymatic.
Step 3: L-Glutamate 5-semialdehyde => L-Glutamate. L-Glutamate 5-semialdehyde + NADP+ + H2O <=> L-Glutamate + NADPH + H+ (R13148, EC 1.2.1.88). Catalysed by RHH-type transcriptional regulator, proline utilization regulon repressor / proline dehydrogenase / delta 1-pyrroline-5-carboxylate dehydrogenase: putA.

Arginine succinyltransferase pathway, arginine => glutamate (module M00879, partly present)
Step 1: L-Arginine => N2-Succinyl-L-arginine. Succinyl-CoA + L-Arginine <=> CoA + N2-Succinyl-L-arginine (R00832, EC 2.3.1.109). Catalysed by arginine N-succinyltransferase: SKP52_15230.
Step 2: N2-Succinyl-L-arginine => N2-Succinyl-L-ornithine. N2-Succinyl-L-arginine + 2 H2O <=> N2-Succinyl-L-ornithine + CO2 + 2 Ammonia (R04189, EC 3.5.3.23). Catalysed by succinylarginine dihydrolase: astB (SKP52_15235).
Step 3: N2-Succinyl-L-ornithine => N-Succinyl-L-glutamate 5-semialdehyde. Reaction R04217. No gene is listed for this step.
Step 4: N-Succinyl-L-glutamate 5-semialdehyde => N-Succinyl-L-glutamate. N-Succinyl-L-glutamate 5-semialdehyde + NAD+ + H2O <=> N-Succinyl-L-glutamate + NADH + H+ (R05049, EC 1.2.1.71). Catalysed by succinylglutamic semialdehyde dehydrogenase: astD (SKP52_11200).
Step 5: N-Succinyl-L-glutamate => L-Glutamate. Reaction R00411. No gene is listed for this step.

Further reactions
* N4-Acetylaminobutanal => 4-Acetamidobutanoate. N4-Acetylaminobutanal + NAD+ + H2O <=> 4-Acetamidobutanoate + NADH + H+ (R05050, EC 1.2.1.3). Catalysed by aldehyde dehydrogenase (NAD+): alkH (SKP52_24520), sapD (SKP52_17925).
* gamma-L-Glutamylputrescine => gamma-Glutamyl-gamma-aminobutyraldehyde. gamma-L-Glutamylputrescine + H2O + Oxygen <=> gamma-Glutamyl-gamma-aminobutyraldehyde + Ammonia + Hydrogen peroxide (R07415, EC 1.4.3.-). Catalysed by gamma-glutamylputrescine oxidase: SKP52_01470, SKP52_09545.
* (S)-1-Pyrroline-5-carboxylate <=> L-Proline. L-Proline + NAD+ <=> (S)-1-Pyrroline-5-carboxylate + NADH + H+ (R01248, EC 1.5.1.2). Catalysed by pyrroline-5-carboxylate reductase: SKP52_03820.
* 4-Guanidinobutanamide => 4-Guanidinobutanoate. 4-Guanidinobutanamide + H2O <=> 4-Guanidinobutanoate + Ammonia (R03180, EC 3.5.1.4). Catalysed by amidase: SKP52_04695.
* Agmatine => N-Carbamoylputrescine. Agmatine + H2O <=> N-Carbamoylputrescine + Ammonia (R01416, EC 3.5.3.12). Catalysed by agmatine deiminase: SKP52_06990.
* N-Carbamoylputrescine => Putrescine. N-Carbamoylputrescine + H2O <=> Putrescine + CO2 + Ammonia (R01152, EC 3.5.1.53). Catalysed by N-carbamoylputrescine amidase: SKP52_06985.
* 4-Aminobutyraldehyde => 4-Aminobutanoate. 4-Aminobutyraldehyde + NADP+ + H2O <=> 4-Aminobutanoate + NADPH + H+ (R01986, EC 1.2.1.3). Catalysed by aldehyde dehydrogenase (NAD+): alkH, sapD.
* 4-Aminobutyraldehyde => 4-Aminobutanoate. 4-Aminobutyraldehyde + NAD+ + H2O <=> 4-Aminobutanoate + NADH + H+ (R02549, EC 1.2.1.3). Catalysed by aldehyde dehydrogenase (NAD+): alkH, sapD.
* Putrescine => 4-Aminobutyraldehyde. Putrescine + Pyruvate <=> 4-Aminobutyraldehyde + L-Alanine (R08714, EC 2.6.1.113). Catalysed by putrescine---pyruvate transaminase: SKP52_09590.
* Carboxyspermidine => Spermidine. Carboxyspermidine <=> Spermidine + CO2 (R09081, EC 4.1.1.96). Catalysed by carboxynorspermidine decarboxylase: SKP52_09075.
* L-Glutamate 5-semialdehyde => L-Glutamate. L-Glutamate 5-semialdehyde + NAD+ + H2O <=> L-Glutamate + NADH + H+ (R00245, EC 1.2.1.88). Catalysed by RHH-type transcriptional regulator, proline utilization regulon repressor / proline dehydrogenase / delta 1-pyrroline-5-carboxylate dehydrogenase: putA.
* (S)-1-Pyrroline-5-carboxylate => L-Glutamate. (S)-1-Pyrroline-5-carboxylate + NAD+ + 2 H2O <=> L-Glutamate + NADH + H+ (R00707, EC 1.2.1.88). Catalysed by RHH-type transcriptional regulator, proline utilization regulon repressor / proline dehydrogenase / delta 1-pyrroline-5-carboxylate dehydrogenase: putA.
* L-Proline => Hydroxyproline. L-Proline + 2-Oxoglutarate + Oxygen <=> Hydroxyproline + Succinate + CO2 (R01252, EC 1.14.11.2). Catalysed by prolyl 4-hydroxylase: SKP52_08890, SKP52_12350.
* L-1-Pyrroline-3-hydroxy-5-carboxylate => Hydroxyproline. Hydroxyproline + NAD+ <=> L-1-Pyrroline-3-hydroxy-5-carboxylate + NADH + H+ (R03291, EC 1.5.1.2). Catalysed by pyrroline-5-carboxylate reductase: SKP52_03820.
* L-1-Pyrroline-3-hydroxy-5-carboxylate => Hydroxyproline. Hydroxyproline + NADP+ <=> L-1-Pyrroline-3-hydroxy-5-carboxylate + NADPH + H+ (R03293, EC 1.5.1.2). Catalysed by pyrroline-5-carboxylate reductase: SKP52_03820.
* L-4-Hydroxyglutamate semialdehyde => L-erythro-4-Hydroxyglutamate. L-erythro-4-Hydroxyglutamate + NADH + H+ <=> L-4-Hydroxyglutamate semialdehyde + NAD+ + H2O (R05051, EC 1.2.1.88). Catalysed by RHH-type transcriptional regulator, proline utilization regulon repressor / proline dehydrogenase / delta 1-pyrroline-5-carboxylate dehydrogenase: putA.
* L-erythro-4-Hydroxyglutamate => (4R)-4-Hydroxy-2-oxoglutarate. L-erythro-4-Hydroxyglutamate + 2-Oxoglutarate <=> (4R)-4-Hydroxy-2-oxoglutarate + L-Glutamate (R05052, EC 2.6.1.1). Catalysed by aspartate aminotransferase: aatA (SKP52_17765).
* L-1-Pyrroline-3-hydroxy-5-carboxylate => L-erythro-4-Hydroxyglutamate. L-1-Pyrroline-3-hydroxy-5-carboxylate + NAD+ + 2 H2O <=> L-erythro-4-Hydroxyglutamate + NADH + H+ (R04444, EC 1.2.1.88). Catalysed by RHH-type transcriptional regulator, proline utilization regulon repressor / proline dehydrogenase / delta 1-pyrroline-5-carboxylate dehydrogenase: putA.
* L-1-Pyrroline-3-hydroxy-5-carboxylate => L-erythro-4-Hydroxyglutamate. L-1-Pyrroline-3-hydroxy-5-carboxylate + NADP+ + 2 H2O <=> L-erythro-4-Hydroxyglutamate + NADPH + H+ (R04445, EC 1.2.1.88). Catalysed by RHH-type transcriptional regulator, proline utilization regulon repressor / proline dehydrogenase / delta 1-pyrroline-5-carboxylate dehydrogenase: putA.
* Peptide => L-Proline. Peptide + H2O <=> L-Proline + Peptide (R00135, EC 3.4.11.5). Catalysed by proline iminopeptidase: SKP52_03070.
* Carboxynorspermidine => Norspermidine. Carboxynorspermidine <=> Norspermidine + CO2 (R09082, EC 4.1.1.96). Catalysed by carboxynorspermidine decarboxylase: SKP52_09075.

Modules complete in this genome
* Polyamine biosynthesis, arginine => ornithine => putrescine (M00134)
* Proline biosynthesis, glutamate => proline (M00015)
* Proline degradation, proline => glutamate (M00970)
